Phospholipid metabolism in Apteryx owenii

Class: Lipid metabolism. Proteins placed by automatic annotation (unreviewed entries).

Member: phosphatidate phosphatase (EC 3.1.3.4); diacylglycerol diphosphate phosphatase (EC 3.6.1.75); 2-lysophosphatidate phosphatase (EC 3.1.3.106). Genes: ENSAOWG00000010151.1 (A0A8B9PRM8)
  a 1,2-diacyl-sn-glycero-3-phosphate + H2O = a 1,2-diacyl-sn-glycerol + phosphate [RHEA:27429]
  an N-acylsphing-4-enine 1-phosphate + H2O = an N-acylsphing-4-enine + phosphate [RHEA:33743]
  1,2-dihexadecanoyl-sn-glycero-3-phosphate + H2O = 1,2-dihexadecanoyl-sn-glycerol + phosphate [RHEA:43236]
  (9Z)-octadecenoyl-sn-glycero-3-phosphate + H2O = (9Z-octadecenoyl)-glycerol + phosphate [RHEA:50884]
  1,2-di-(9Z-octadecenoyl)-sn-glycero-3-phosphate + H2O = 1,2-di-(9Z-octadecenoyl)-sn-glycerol + phosphate [RHEA:43244]
  N-(9Z-octadecenoyl)-ethanolamine phosphate + H2O = N-(9Z-octadecenoyl) ethanolamine + phosphate [RHEA:62160]
  N-(octanoyl)-sphing-4-enine-1-phosphate + H2O = N-octanoylsphing-4-enine + phosphate [RHEA:62040]
  sphing-4-enine 1-phosphate + H2O = sphing-4-enine + phosphate [RHEA:27518]
  a monoacyl-sn-glycero-3-phosphate + H2O = a monoacylglycerol + phosphate [RHEA:46736]
  a 1,2-diacyl-sn-glycerol 3-diphosphate + H2O = a 1,2-diacyl-sn-glycero-3-phosphate + phosphate + H(+) [RHEA:27449]
  1-(9Z-octadecenoyl)-sn-glycero-3-phosphate + H2O = 1-(9Z-octadecenoyl)-sn-glycerol + phosphate [RHEA:39835]
  a 1-acyl-sn-glycero-3-phosphate + H2O = a 1-acyl-sn-glycerol + phosphate [RHEA:33155]
  1-hexadecanoyl-2-(9Z-octadecenoyl)-sn-glycero-3-phosphate + H2O = 1-hexadecanoyl-2-(9Z-octadecenoyl)-sn-glycerol + phosphate [RHEA:41255]
Member: phosphatidate phosphatase (EC 3.1.3.4); diacylglycerol diphosphate phosphatase (EC 3.6.1.75). Genes: ENSAOWG00000005921.1 (A0A8B9P8D7)
  a 1,2-diacyl-sn-glycero-3-phosphate + H2O = a 1,2-diacyl-sn-glycerol + phosphate [RHEA:27429]
  1-(9Z-octadecenoyl)-sn-glycero-3-phosphate + H2O = 1-(9Z-octadecenoyl)-sn-glycerol + phosphate [RHEA:39835]
  a 1,2-diacyl-sn-glycerol 3-diphosphate + H2O = a 1,2-diacyl-sn-glycero-3-phosphate + phosphate + H(+) [RHEA:27449]
  1,2-dioctanoyl-sn-glycero-3-diphosphate + H2O = 1,2-dioctanoyl-sn-glycero-3-phosphate + phosphate + H(+) [RHEA:42856]
  1,2-dioctanoyl-sn-glycero-3-phosphate + H2O = 1,2-dioctanoyl-sn-glycerol + phosphate [RHEA:42860]
Member: phosphatidate phosphatase (EC 3.1.3.4); diacylglycerol diphosphate phosphatase (EC 3.6.1.75); 2-lysophosphatidate phosphatase (EC 3.1.3.106). Genes: ENSAOWG00000010151.1 (A0A8B9PPX3)
  a 1,2-diacyl-sn-glycero-3-phosphate + H2O = a 1,2-diacyl-sn-glycerol + phosphate [RHEA:27429]
  (9Z)-octadecenoyl-sn-glycero-3-phosphate + H2O = (9Z-octadecenoyl)-glycerol + phosphate [RHEA:50884]
  an N-acylsphing-4-enine 1-phosphate + H2O = an N-acylsphing-4-enine + phosphate [RHEA:33743]
  sphing-4-enine 1-phosphate + H2O = sphing-4-enine + phosphate [RHEA:27518]
  a monoacyl-sn-glycero-3-phosphate + H2O = a monoacylglycerol + phosphate [RHEA:46736]
  1,2-di-(9Z-octadecenoyl)-sn-glycero-3-phosphate + H2O = 1,2-di-(9Z-octadecenoyl)-sn-glycerol + phosphate [RHEA:43244]
  1,2-dihexadecanoyl-sn-glycero-3-phosphate + H2O = 1,2-dihexadecanoyl-sn-glycerol + phosphate [RHEA:43236]
  N-(9Z-octadecenoyl)-ethanolamine phosphate + H2O = N-(9Z-octadecenoyl) ethanolamine + phosphate [RHEA:62160]
  N-(octanoyl)-sphing-4-enine-1-phosphate + H2O = N-octanoylsphing-4-enine + phosphate [RHEA:62040]
  a 1,2-diacyl-sn-glycerol 3-diphosphate + H2O = a 1,2-diacyl-sn-glycero-3-phosphate + phosphate + H(+) [RHEA:27449]
  1-(9Z-octadecenoyl)-sn-glycero-3-phosphate + H2O = 1-(9Z-octadecenoyl)-sn-glycerol + phosphate [RHEA:39835]
  1-hexadecanoyl-2-(9Z-octadecenoyl)-sn-glycero-3-phosphate + H2O = 1-hexadecanoyl-2-(9Z-octadecenoyl)-sn-glycerol + phosphate [RHEA:41255]
  a 1-acyl-sn-glycero-3-phosphate + H2O = a 1-acyl-sn-glycerol + phosphate [RHEA:33155]
Other members. Genes: ENSAOWG00000002717.1 (A0A8B9NY40), ENSAOWG00000016885.1 (A0A8B9QFR5)
